Pathway: Glycine, serine and threonine metabolism - Treponema parvum
KEGG pathway tpav00260
Organism: Treponema parvum (Prokaryotes > Bacteria > Spirochaetota > Treponema)
Derived from the reference map by orthology, which does not show that the pathway is active here.
Class: Metabolism > Amino acid metabolism

[Threonine biosynthesis, aspartate => homoserine => threonine (module M00018, complete in this genome)]
(1) L-Aspartate => 4-Phospho-L-aspartate. ATP + L-Aspartate <=> ADP + 4-Phospho-L-aspartate (R00480, EC 2.7.2.4). Catalysed by aspartate kinase: HRQ91_05785; bifunctional aspartokinase / homoserine dehydrogenase 1: thrA (HRQ91_07090).
(2) 4-Phospho-L-aspartate => L-Aspartate 4-semialdehyde. L-Aspartate 4-semialdehyde + Orthophosphate + NADP+ <=> 4-Phospho-L-aspartate + NADPH + H+ (R02291, EC 1.2.1.11). Catalysed by aspartate-semialdehyde dehydrogenase: asd (HRQ91_08760).
(3) L-Aspartate 4-semialdehyde <=> L-Homoserine. L-Homoserine + NAD+ <=> L-Aspartate 4-semialdehyde + NADH + H+ (R01773, EC 1.1.1.3). Catalysed by bifunctional aspartokinase / homoserine dehydrogenase 1: thrA. Alternatively: L-Homoserine + NADP+ <=> L-Aspartate 4-semialdehyde + NADPH + H+ (R01775, EC 1.1.1.3). Catalysed by bifunctional aspartokinase / homoserine dehydrogenase 1: thrA.
(4) L-Homoserine => O-Phospho-L-homoserine. ATP + L-Homoserine <=> ADP + O-Phospho-L-homoserine (R01771, EC 2.7.1.39). Catalysed by phosphoserine / homoserine phosphotransferase: thrH (HRQ91_08330).
(5) O-Phospho-L-homoserine => L-Threonine. O-Phospho-L-homoserine + H2O <=> L-Threonine + Orthophosphate (R01466, EC 4.2.3.1). Catalysed by threonine synthase: HRQ91_00340, thrC (HRQ91_05300).

[Serine biosynthesis, glycerate-3P => serine (module M00020, complete in this genome)]
(1) 3-Phospho-D-glycerate <=> 3-Phosphonooxypyruvate. 3-Phospho-D-glycerate + NAD+ <=> 3-Phosphonooxypyruvate + NADH + H+ (R01513, EC 1.1.1.95). Catalysed by D-3-phosphoglycerate dehydrogenase / 2-oxoglutarate reductase: HRQ91_00390.
(2) 3-Phosphonooxypyruvate <=> O-Phospho-L-serine. O-Phospho-L-serine + 2-Oxoglutarate <=> 3-Phosphonooxypyruvate + L-Glutamate (R04173, EC 2.6.1.52). Catalysed by phosphoserine aminotransferase: serC (HRQ91_00385).
(3) O-Phospho-L-serine => L-Serine. O-Phospho-L-serine + H2O <=> L-Serine + Orthophosphate (R00582, EC 3.1.3.3). Catalysed by phosphoserine / homoserine phosphotransferase: thrH.

[Further reactions]
- Glycine <=> L-Serine. 5,10-Methylenetetrahydrofolate + Glycine + H2O <=> Tetrahydrofolate + L-Serine (R00945, EC 2.1.2.1). Catalysed by glycine hydroxymethyltransferase: HRQ91_09825.
- L-Serine => L-Tryptophan. L-Serine + Indoleglycerol phosphate <=> L-Tryptophan + D-Glyceraldehyde 3-phosphate + H2O (R02722, EC 4.2.1.20). Catalysed by tryptophan synthase alpha chain: HRQ91_00105; tryptophan synthase beta chain: HRQ91_02170.
- D-Glycerate => 2-Phospho-D-glycerate. D-Glycerate + ATP <=> 2-Phospho-D-glycerate + ADP (R08572, EC 2.7.1.165). Catalysed by glycerate 2-kinase: HRQ91_03085.
- 2-Phospho-D-glycerate <=> 3-Phospho-D-glycerate (R01518, EC 5.4.2.11). Catalysed by 2,3-bisphosphoglycerate-dependent phosphoglycerate mutase: gpmA (HRQ91_07285).

[Modules complete in this genome]
- Serine biosynthesis, glycerate-3P => serine (M00020)
- Threonine biosynthesis, aspartate => homoserine => threonine (M00018)
